Reactions with no subsystem in Dermacoccus nishinomiyaensis DSM 20448
Subsystem of AGORA2 Dermacoccus nishinomiyaensis DSM 20448, a genome-scale metabolic model of Dermacoccus nishinomiyaensis DSM 20448, version 2.01. It holds 24 reactions and 39 genes.

reaction | equation | compartment | EC | gene rule | PMID
ATP synthase (four protons for one ATP) | ADP [cytosol] + 4 H+ [extracellular space] + phosphate [cytosol] => ATP [cytosol] + H2O [cytosol] + 3 H+ [cytosol] | several | 3.6.3.14 | g.244937.CDS.1484 and g.244937.CDS.953 and g.244937.CDS.1779 and g.244937.CDS.1242 and g.244937.CDS.1082 and unknown genes and g.244937.CDS.1371 | -
cytochrome-c oxidase (2 protons) | 2 Ferrocytochrome C + 2 H+ + 0.5 O2 => 2 Ferricytochrome c + H2O | cytosol | 1.9.3.1 | g.244937.CDS.1605 or g.244937.CDS.1466 or g.244937.CDS.987 | -
cytochrome-c oxidase (H+/e- = 2) | 2 Ferrocytochrome C [cytosol] + 6 H+ [cytosol] + 0.5 O2 [cytosol] => 2 Ferricytochrome c [cytosol] + H2O [cytosol] + 4 H+ [extracellular space] | several | 1.9.3.1 | g.244937.CDS.1466 and g.244937.CDS.1605 and g.244937.CDS.987 and unknown gene | -
cytochrome oxidase bd (ubiquinol-8: 2 protons) | 2 H+ [cytosol] + 0.5 O2 [cytosol] + Ubiquinol-8 [cytosol] => H2O [cytosol] + 2 H+ [extracellular space] + Ubiquinone-8 [cytosol] | several | 1.10.3.14 | (g.244937.CDS.849 and g.244937.CDS.773) or unknown genes and g.244937.CDS.2404) or unknown genes and g.244937.CDS.1886 and unknown gene and g.244937.CDS.1226 and unknown genes and g.244937.CDS.843 and unknown gene and g.244937.CDS.732 and unknown genes | -
formate dehydrogenase (quinone-8: 2 protons) | Formate [cytosol] + 3 H+ [cytosol] + Ubiquinone-8 [cytosol] => CO2 [cytosol] + 2 H+ [extracellular space] + Ubiquinol-8 [cytosol] | several | 1.1.5.6 | unknown genes and g.244937.CDS.753 and g.244937.CDS.36 and unknown genes | -
FMNH2-dependent monooxygenase | Reduced FMN + Isethionic acid + O2 => FMN + glycolaldehyde + H2O + H+ + Sulfite | cytosol | 1.14.14.5 | g.244937.CDS.1132 | -
FMNH2-dependent monooxygenase (methanesulfonate) | Reduced FMN + methanesulfonate + O2 => formaldehyde + FMN + H2O + H+ + Sulfite | cytosol | 1.14.14.34, 1.14.14.5, 1.14.14. | g.244937.CDS.1132 | -
FMNH2-dependent monooxygenase (ethanesulfonate) | ethanesulfonate + Reduced FMN + O2 => Acetaldehyde + FMN + H2O + H+ + Sulfite | cytosol | - | g.244937.CDS.1132 | -
FMNH2-dependent monooxygenase (butanesulfonate) | butanesulfonate + Reduced FMN + O2 => Butanal + FMN + H2O + H+ + Sulfite | cytosol | 1.14.14.5 | g.244937.CDS.1132 | -
FMN-dependent monooxygenase (hexanesulfonate) | Reduced FMN + hexanesulfonate + O2 => FMN + H2O + H+ + hexanal + Sulfite | cytosol | - | g.244937.CDS.1132 | -
FMNH2-dependent monooxygenase (sulfoacetate) | Reduced FMN + O2 + sulfoacetate => FMN + glyoxylate + H2O + H+ + Sulfite | cytosol | - | g.244937.CDS.1132 | -
flavin reductase (NAD) | H+ + NADH + Riboflavin => NAD+ + Reduced riboflavin | cytosol | 1.5.1.36, 1.5.1.41 | g.244937.CDS.2687 | -
ferredoxin oxidoreductase | Reduced ferredoxin + NADP+ <=> Oxidized ferredoxin + H+ + NADPH | cytosol | 1.18.1.2 | g.244937.CDS.1347 | -
hydrogenase (ubiquinone-8: 2 protons) | Hydrogen [cytosol] + 2 H+ [cytosol] + Ubiquinone-8 [cytosol] => 2 H+ [extracellular space] + Ubiquinol-8 [cytosol] | several | 1.12.99.6 | unknown genes and g.244937.CDS.773 and unknown genes | -
NADH dehydrogenase (ubiquinone-8 ) | H+ + NADH + Ubiquinone-8 => NAD+ + Ubiquinol-8 | cytosol | 1.6.5.3 | g.244937.CDS.920 or g.244937.CDS.613 or g.244937.CDS.615 | -
NADH dehydrogenase (ubiquinone-8 & 3.5 protons) | 4.5 H+ [cytosol] + NADH [cytosol] + Ubiquinone-8 [cytosol] => 3.5 H+ [extracellular space] + NAD+ [cytosol] + Ubiquinol-8 [cytosol] | several | 1.6.5.3 | g.244937.CDS.924 and g.244937.CDS.48 and g.244937.CDS.912 and g.244937.CDS.640 and unknown gene and g.244937.CDS.167 and unknown gene and g.244937.CDS.2002 and g.244937.CDS.817 and g.244937.CDS.443 and g.244937.CDS.484 and unknown gene and g.244937.CDS.829 and g.244937.CDS.337 | -
NADH dehydrogenase (demethylmenaquinone-8 & 0 protons) | 2-Demethylmenaquinone 8 + H+ + NADH => 2-Demethylmenaquinol 8 + NAD+ | cytosol | 1.6.5.3 | g.244937.CDS.920 or g.244937.CDS.615 or g.244937.CDS.613 | -
Nitrate reductase (Ubiquinol-8) | 2 H+ [cytosol] + Nitrate [cytosol] + Ubiquinol-8 [cytosol] => H2O [cytosol] + 2 H+ [extracellular space] + Nitrite [cytosol] + Ubiquinone-8 [cytosol] | several | 1.7.99.4 | g.244937.CDS.783 | -
nitrite Reductase (NADH) | 5 H+ + 3 NADH + Nitrite => 2 H2O + 3 NAD+ + Ammonium | cytosol | 1.7.1.15 | g.244937.CDS.783 and g.244937.CDS.257 and (g.244937.CDS.122 or g.244937.CDS.370) | -
Nitrite reductase (NADP) | 5 H+ + 3 NADPH + Nitrite => 2 H2O + 3 NADP+ + Ammonium | cytosol | 1.7.1.4 | (g.244937.CDS.122 or g.244937.CDS.370) or g.244937.CDS.257 | -
cytochrome oxidase bd (menaquinol-8: 2 protons) | 2 H+ [cytosol] + Menaquinol 8 [cytosol] + 0.5 O2 [cytosol] => H2O [cytosol] + 2 H+ [extracellular space] + Menaquinone 8 [cytosol] | several | 1.10.3.12 | g.244937.CDS.1226 or g.244937.CDS.773 or g.244937.CDS.1886 or g.244937.CDS.849 or g.244937.CDS.2404 | -
NADH dehydrogenase (menaquinone-8 & 0 protons) | H+ + Menaquinone 8 + NADH => Menaquinol 8 + NAD+ | cytosol | 1.6.5.3 | g.244937.CDS.920 or g.244937.CDS.615 or g.244937.CDS.613 | -
Nitrate reductase (Menaquinol-8) | 2 H+ [cytosol] + Menaquinol 8 [cytosol] + Nitrate [cytosol] => H2O [cytosol] + 2 H+ [extracellular space] + Menaquinone 8 [cytosol] + Nitrite [cytosol] | several | 1.7.99.4 | (g.244937.CDS.370 or g.244937.CDS.122) or g.244937.CDS.783 | -
biomass503 | 0.0030965 10-Formyltetrahydrofolate + 0.0030965 2-Demethylmenaquinone 8 + 0.0030965 5-Methyltetrahydrofolate + 0.0030965 acyl carrier protein + 0.025011 Peptidoglycan polymer (n subunits) + 0.0030965 Adenosylcobalamin + 0.42793 L-alanine + 0.0030965 S-Adenosyl-L-methionine + 0.2467 L-arginine + 0.20083 L-asparagine + 0.20083 L-aspartate + 40.1102 ATP + 0.0030965 calcium(2+) + 0.0030965 Chloride + 0.010648 cardiolipin (tetraoctadecanoyl, n-C18:0) + 0.010648 cardiolipin (14-methyl-hexadecanoyl, anteiso-C17) + 0.010648 cardiolipin (15-methyl-hexadecanoyl, iso-C17) + 0.0030965 CoA + 0.0030965 Co2+ + 0.084104 CTP + 0.0030965 Cu2+ + 0.076146 L-cysteine + 0.0099165 dATP + 0.022119 dCTP + 0.022119 dGTP + DNA replication + 0.0099165 dTTP + 0.0030965 FAD + 0.0030965 Fe2+ + 0.0030965 Fe3+ + 0.21909 L-glutamine + 0.21909 L-glutamate + 0.50987 Glycine + 0.001806 glycerol teichoic acid (n=45), linked, unsubstituted + 0.001806 glycerol teichoic acid (n=45), linked, D-ala substituted + 0.001806 glycerol teichoic acid (n=45), linked, glucose substituted + 0.0030965 Reduced glutathione + 0.13541 GTP + 35.5403 H2O + 0.079264 L-histidine + 0.2418 L-isoleucine + 0.0030965 potassium + 0.37539 L-leucine + 0.28544 L-lysine + 0.1278 L-methionine + 0.0030965 magnesium + 0.0030965 Mn2+ + 0.0030965 Menaquinone 8 + 0.0030965 NAD+ + 0.0030965 NADP+ + 0.010648 phosphatidylethanolamine (dioctadecanoyl, n-C18:0) + 0.010648 Phosphatidylethanolamine (14-methyl-hexadecanoyl, anteiso-C17) + 0.010648 Phosphatidylethanolamine (15-methyl-hexadecanoyl, iso-C17) + 0.010648 Phosphatidylglycerol (dioctadecanoyl, n-C18:0) + 0.010648 Phosphatidylglycerol (14-methyl-hexadecanoyl, anteiso-C17) + 0.010648 Phosphatidylglycerol (15-methyl-hexadecanoyl, iso-C17) + 0.15452 L-phenylalanine + 0.0030965 Protoheme + 0.18435 L-proline + Protein biosynthesis + 0.0030965 Putrescine + 0.0030965 Pyridoxal 5-phosphate + 0.0030965 Ubiquinone-8 + 0.0030965 Riboflavin + RNA transcription + 0.17946 L-serine + 0.0030965 Siroheme + 0.0030965 sulfate + 0.0030965 Spermidine + 0.001885 minor teichoic acid (acetylgalactosamine glucose phosphate, n=30) + 0.0030965 5,6,7,8-Tetrahydrofolate + 0.0030965 Thiamine diphosphate + 0.21107 L-threonine + 0.047202 L-tryptophan + 0.12068 L-tyrosine + 0.025011 Undecaprenyl diphosphate + 0.001806 UDP-D-glucuronate + 0.090832 UTP + 0.35223 L-valine + 0.0030965 Zinc => 0.025011 Peptidoglycan polymer (n-1 subunits) + 40 ADP + 0.0030965 apoprotein + Produced biomass + 0.0030965 Cobinamide + 0.0030965 5,6-Dimethylbenzimidazole + 40 H+ + 39.9969 phosphate + 0.48459 Diphosphate | cytosol | - | - | -

Genes: g.244937.CDS.1484, g.244937.CDS.953, g.244937.CDS.1779, g.244937.CDS.1242, g.244937.CDS.1082, g.244937.CDS.1371, g.244937.CDS.1605, g.244937.CDS.1466, g.244937.CDS.987, g.244937.CDS.849, g.244937.CDS.773, g.244937.CDS.2404, g.244937.CDS.1886, g.244937.CDS.1226, g.244937.CDS.843, g.244937.CDS.732, g.244937.CDS.753, g.244937.CDS.36, g.244937.CDS.1132, g.244937.CDS.2687, g.244937.CDS.1347, g.244937.CDS.920, g.244937.CDS.615, g.244937.CDS.613, g.244937.CDS.924, g.244937.CDS.48, g.244937.CDS.912, g.244937.CDS.640, g.244937.CDS.167, g.244937.CDS.2002, g.244937.CDS.817, g.244937.CDS.443, g.244937.CDS.484, g.244937.CDS.829, g.244937.CDS.337, g.244937.CDS.783, g.244937.CDS.370, g.244937.CDS.122, g.244937.CDS.257